Carbapenem biosynthesis - Stenotrophomonas maltophilia K279a
KEGG pathway sml00332
Organism: Stenotrophomonas maltophilia K279a (Prokaryotes > Bacteria > other Gammaproteobacteria > Stenotrophomonas)
The steps and any description are KEGG's general ones. This genome's genes are matched to them by orthology.
Class: Metabolism > Biosynthesis of other secondary metabolites

Carbapenems are broad-spectrum beta-lactam antibiotics, which are often considered as the antibiotics of last resort. A naturally occurring carbapenem, thienamycin, was first discovered in Streptomyces cattleya. This diagram shows how a simple carbapenem, carbapenem-3-carboxylate, is synthesized from malonyl-CoA and pyrroline-5-carboxylate. For structurally complex carbapenems, such as thienamycin, olivanic acid, epi-thienamycin and carbapenems of the OA-6129 group, uncertainty remains about the mechanism and timing for the inversion of the C-5 carbapenam bridgehead, the desaturation of the C-2/C-3 bond and the attachment of the C-2 and C-6 side chains.

Reactions:
L-Glutamate => L-Glutamyl 5-phosphate. ATP + L-Glutamate <=> ADP + L-Glutamyl 5-phosphate (R00239, EC 2.7.2.11). Catalysed by glutamate 5-kinase: proB (Smlt3294).
L-Glutamyl 5-phosphate => L-Glutamate 5-semialdehyde. L-Glutamate 5-semialdehyde + Orthophosphate + NADP+ <=> L-Glutamyl 5-phosphate + NADPH + H+ (R03313, EC 1.2.1.41). Catalysed by glutamate-5-semialdehyde dehydrogenase: proA (Smlt3293).
